Hormone signaling - Nelumbo nucifera (sacred lotus)
KEGG pathway nnu04081
Organism: Nelumbo nucifera (sacred lotus) (Eukaryotes > Plants > Eudicots > Lotus family)
Projected from a reference pathway through KEGG orthologs, so not all of it need apply to this organism.
Class: Environmental Information Processing > Signaling molecules and interaction

[Genes]
* 104595714: guanine nucleotide-binding protein subunit beta-2 [K04536]
* 104601886: guanine nucleotide-binding protein subunit beta-2 [K04536]
* 104596867: solute carrier family 40 member 1-like [K14685]
* 104602493: solute carrier family 40 member 2-like [K14685]
* 104586141: heptahelical transmembrane protein 1-like [K07297]
* 104592638: heptahelical transmembrane protein 1-like [K07297]
* HHP2 (104605421): heptahelical transmembrane protein 2 [K07297]
* 104608703: heptahelical transmembrane protein 4-like [K07297]
* 104609733: heptahelical transmembrane protein 4-like [K07297]
